AGORA2 Bifidobacterium scardovii JCM 12489: Exchange/demand reaction
Organism: Bifidobacterium scardovii JCM 12489
164 reactions and 112 genes.

- ATP + H2O → ADP + H+ + phosphate in the cytosol. Demand for ATP, Cytosolic, no gene assigned.
- → DNA replication in the cytosol. DNA replication, encoded by g.239975.CDS.2019 and unknown gene and g.239975.CDS.1868 and unknown gene and g.239975.CDS.1566 and g.239975.CDS.594 and g.239975.CDS.978 and g.239975.CDS.2653 and g.239975.CDS.341 and unknown gene and g.239975.CDS.230 and g.239975.CDS.114 and g.239975.CDS.207 and g.239975.CDS.1040 and g.239975.CDS.78 and g.239975.CDS.2286 and (g.239975.CDS.883 or g.239975.CDS.2204 or g.239975.CDS.1029) and g.239975.CDS.1484 and g.239975.CDS.376 and g.239975.CDS.2079 and (g.239975.CDS.2209 or g.239975.CDS.967 or g.239975.CDS.1766 or g.239975.CDS.2353 or g.239975.CDS.100) and g.239975.CDS.2392 and unknown gene.
- → Protein biosynthesis in the cytosol. Protein biosynthesis, encoded by g.239975.CDS.705 and g.239975.CDS.523 and g.239975.CDS.957 and g.239975.CDS.2130 and g.239975.CDS.863 and g.239975.CDS.1638 and g.239975.CDS.816 and g.239975.CDS.650 and g.239975.CDS.442 and g.239975.CDS.1583 and unknown gene and g.239975.CDS.819 and g.239975.CDS.667 and (g.239975.CDS.1107 or g.239975.CDS.2043) and g.239975.CDS.922 and g.239975.CDS.741 and g.239975.CDS.701 and g.239975.CDS.304 and g.239975.CDS.2132 and g.239975.CDS.320 and g.239975.CDS.1113 and g.239975.CDS.173 and g.239975.CDS.888 and unknown gene and g.239975.CDS.36 and g.239975.CDS.1578 and g.239975.CDS.1419 and g.239975.CDS.254 and g.239975.CDS.339 and g.239975.CDS.1782 and g.239975.CDS.985 and g.239975.CDS.1894 and g.239975.CDS.926 and g.239975.CDS.1565 and unknown gene and g.239975.CDS.1126 and g.239975.CDS.1275 and g.239975.CDS.1874 and g.239975.CDS.351 and g.239975.CDS.2068 and g.239975.CDS.199 and (g.239975.CDS.2109 or g.239975.CDS.1273) and g.239975.CDS.2514 and g.239975.CDS.201 and g.239975.CDS.998 and unknown gene and g.239975.CDS.599 and g.239975.CDS.2138 and (g.239975.CDS.455 or g.239975.CDS.1546) and g.239975.CDS.2176 and g.239975.CDS.337 and g.239975.CDS.935 and (g.239975.CDS.1114 or g.239975.CDS.2598) and g.239975.CDS.670 and g.239975.CDS.1907 and g.239975.CDS.991 and g.239975.CDS.2115 and g.239975.CDS.865 and g.239975.CDS.95 and g.239975.CDS.1800 and g.239975.CDS.573 and g.239975.CDS.2238 and (g.239975.CDS.8 or g.239975.CDS.1139) and g.239975.CDS.1089 and g.239975.CDS.1567 and g.239975.CDS.41 and g.239975.CDS.1900 and g.239975.CDS.924 and g.239975.CDS.2530 and g.239975.CDS.1649 and g.239975.CDS.758 and g.239975.CDS.1723 and g.239975.CDS.417 and g.239975.CDS.693 and unknown gene and g.239975.CDS.1330 and g.239975.CDS.706.
- → RNA transcription in the cytosol. RNA transcription, encoded by unknown gene and g.239975.CDS.104 and g.239975.CDS.587 and g.239975.CDS.638 and g.239975.CDS.2608 and g.239975.CDS.2006 and g.239975.CDS.163 and unknown genes and g.239975.CDS.2221 and (g.239975.CDS.637 or g.239975.CDS.1421) and unknown gene and g.239975.CDS.2278.
Boundary reactions, cytosol, leaves the system: 5-Methylthio-D-ribose; L-homocysteine; KDO(2)-lipid IV(A) with laurate; teichuronic acid (GlcA + GalNac, 45 repeating unit).
Boundary reactions, cytosol, both ways: 4,5-dihydroxy-2,3-pentanedione; Produced biomass; Peptidoglycan polymer (n-1 subunits); Reduced glutathione; Menaquinone 7; Menaquinone 8; Protoheme; Ubiquinone-8; Siroheme.
Boundary reactions, extracellular space, both ways: 2-Demethylmenaquinone 8; L-dopa; 4-Aminobenzoate; 5-hydroxy-L-tryptophan; Tyr-194 of apo-glycogenin protein (primer for glycogen synthesis); Acetate; Acetaldehyde; N-acetyl-D-glucosamine; Adenine; Adenosylcobalamin; L-alanine; L-alanyl-L-aspartate; L-alanyl-L-glutamine; L-alanyl-L-glutamate; L-alanylglycine; L-alanyl-L-histidine; L-alanyl-L-leucine; L-alanyl-L-threonine; L-arabinose; Arabinotriose; Arbutin; L-arginine; L-asparagine; L-aspartate; Biotin; benzoate; Benzamide; calcium(2+); Cadmium; L-cysteinylglycine; Choline; Choline sulfate; Citrate; Chloride; Carbon dioxide; Co2+; L-Carnitine; cytosine; Cu2+; L-cysteine; Dextrin; Dopamine; 2-deoxy-D-ribose; Ethanol; Fe3+; Folate; Formate; D-Fructose; Fumarate; D-Galactose; galactitol; D-Galacturonate; D-Glucosamine; D-glucose; L-glutamate; Glycine; Glycyl-L-asparagine; Glycyl-L-aspartate; glycine betaine; Glycerol; Glycerol 3-phosphate; Gly-Cys; Glycyl-L-glutamine; Glycyl-L-glutamate; glycogen, structure 2 (glycogenin-1,6-{7[1,4-Glc], 4[1,4-Glc]}); glycogen, structure 4 (glycogenin-1,6-{2[1,4-Glc], [1,4-Glc]}); glycogen, structure 5 (glycogenin-2[1,4-Glc]); Glycylleucine; Glycyl-L-methionine; Glycylphenylalanine; Glycylproline; Glycyl-L-tyrosine; Guanine; proton; Water; Hydrogen sulfide; Hg2+; L-histidine; Hypoxanthine; L-isoleucine; potassium; L-lactate; Lactose; L-leucine; L-lysine; Maltose; Maltohexaose; maltotriose; D-Mannose; mannotriose (beta-1,4); Melibiose; methanol; D-Methionine; L-methionine; L-methionyl-L-alanine; L-Methionine Sulfoxide; magnesium; Mn2+; D-Mannitol; Menaquinone 8; Sodium; Nicotinate; Nicotinamide; Ammonium; NMN; O2; octadecanoate (n-C18:0); Orotate; Lead; pectins; L-phenylalanine; hydrogenphosphate; (R)-Pantothenate; Diphosphate; L-proline; Putrescine; Pyridoxamine; Pyridoxal; Pyridoxine; Ubiquinone-8; Raffinose; D-ribose; Riboflavin; Salicin; D-glucitol; L-serine; Siroheme; sulfate; Spermidine; Serotonin; Stachyose; Succinate; Sucrose; Thiamin; L-threonine; Trehalose; L-tryptophan; Tryptamine; thiosulfate(2-); L-tyrosine; uracil; Uridine; L-valine; Xanthine; aldehydo-D-xylose; Oat spelt xylan; Zinc.